CRISPR-Cas system in Coprobacter fastidiosus JCM 33896

Genome GCF_030296935.1 (Bacteroidota); 2 of 46 orthologous groups present.

- Cas6, CRISPR/Cas system endoribonuclease Cas6, RAMP superfamily (COG1583): QUE35_RS00315 (WP_009317229.1, 257 aa)
- Cas9, CRISPR-Cas system type-II protein Cas9 (COG3513): QUE35_RS00870 (WP_022599516.1, 1432 aa)
Not found in this genome: Cas3 (COG1203), Csm5 (COG1332), Cmr4 (COG1336), Csm3 (COG1337), Cas2 (COG1343), Cas10 (COG1353), Cmr1 (COG1367), Csm2 (COG1421), Cas4 (COG1468), Csx1 (COG1517), Cas1 (COG1518), Csm4 (COG1567), Cmr6 (COG1604), Cas5 (COG1688), Cmr3 (COG1769), Cas7 (COG1857), Cas3 (COG2254), Cmr5 (COG3337), Csa3 (COG3415), Cas7 (COG3649), Csm6 (COG4006), Cas4 (COG4343), Cas6a (COG5551), Cas10d (COG5930), Cas12a (COG5931), Cas3f (COG5932), Cas5f (COG5933), Cas6e (COG5934), Cas6f (COG5935), Cas7f (COG5936), Cas8a4 (COG5937), Cas8b1 (COG5938), Cas8b2 (COG5939), Cas8b3 (COG5940), Cas8c (COG5941), Cas8e (COG5942), Cas8f (COG5943), Cas8g1 (COG5944), Csb1gr7 (COG5945), Csb5gr5 (COG5946), Csc1gr5 (COG5947), Csc2gr7 (COG5948), Cse2gr11 (COG5949), Csx10gr5 (COG5950)
